A KEGG organism pathway
Organism: Flavobacterium flavipigmentatum (Prokaryotes > Bacteria > Bacteroidota > Flavobacterium)
Projected from a reference pathway through KEGG orthologs, so not all of it need apply to this organism.

## Genes
* LNP22_09520: 3'-5' exonuclease [K02342; EC 2.7.7.7]
* LNP22_09715: GIY-YIG nuclease family protein [K02342; EC 2.7.7.7]
* LNP22_12400: GIY-YIG nuclease family protein [K02342; EC 2.7.7.7]
* LNP22_13830: 3'-5' exonuclease [K02342; EC 2.7.7.7]
* LNP22_18115: 3'-5' exonuclease [K02342; EC 2.7.7.7]
* dnaE (LNP22_06475): (GenBank) DNA polymerase III subunit alpha [K02337; EC 2.7.7.7]
* dnaE (LNP22_13345): (GenBank) DNA polymerase III subunit alpha [K02337; EC 2.7.7.7]
* dnaX (LNP22_16160): (GenBank) DNA polymerase III subunit gamma/tau [K02343; EC 2.7.7.7]
* LNP22_05035: DNA polymerase III subunit delta' [K02341; EC 2.7.7.7]
* holA (LNP22_13550): (GenBank) DNA polymerase III subunit delta [K02340; EC 2.7.7.7]
* dnaN (LNP22_14650): (GenBank) DNA polymerase III subunit beta [K02338; EC 2.7.7.7]
* dnaB (LNP22_00255): (GenBank) replicative DNA helicase [K02314; EC 5.6.2.3]
* dnaG (LNP22_08660): (GenBank) DNA primase [K02316; EC 2.7.7.101]
* LNP22_01170: single-stranded DNA-binding protein [K03111]
* ssb (LNP22_04665): (GenBank) single-stranded DNA-binding protein [K03111]
* ssb (LNP22_07435): (GenBank) single-stranded DNA-binding protein [K03111]
* rnhA (LNP22_05765): (GenBank) ribonuclease HI [K03469; EC 3.1.26.4]
* LNP22_09495: ribonuclease HII [K03470; EC 3.1.26.4]
* polA (LNP22_07845): (GenBank) DNA polymerase I [K02335; EC 2.7.7.7]
* ligA (LNP22_12290): (GenBank) NAD-dependent DNA ligase LigA [K01972; EC 6.5.1.2]

Name of this pathway: DNA replication - Flavobacterium flavipigmentatum
KEGG pathway ffv03030
Class: Genetic Information Processing > Replication and repair

A complex network of interacting proteins and enzymes is required for DNA replication. Generally, DNA replication follows a multistep enzymatic pathway. At the DNA replication fork, a DNA helicase (DnaB or MCM complex) precedes the DNA synthetic machinery and unwinds the duplex parental DNA in cooperation with the SSB or RPA. On the leading strand, replication occurs continuously in a 5 to 3 direction, whereas on the lagging strand, DNA replication occurs discontinuously by synthesis and joining of short Okazaki fragments. In prokaryotes, the leading strand replication apparatus consists of a DNA polymerase (pol III core), a sliding clamp (beta), and a clamp loader (gamma delta complex). The DNA primase (DnaG) is needed to form RNA primers. Normally, during replication of the lagging-strand DNA template, an RNA primer is removed either by an RNase H or by the 5 to 3 exonuclease activity of DNA pol I, and the DNA ligase joins the Okazaki fragments. In eukaryotes, three DNA polymerases (alpha, delta, and epsilon) have been identified. DNA primase forms a permanent complex with DNA polymerase alpha. PCNA and RFC function as a clamp and a clamp loader. FEN 1 and RNase H1 remove the RNA from the Okazaki fragments and DNA ligase I joins the DNA.
